L-leucine biosynthesis in Brucella oryzae

Class: Amino-acid biosynthesis. Proteins placed by automatic annotation (unreviewed entries).

Sub-pathway: L-leucine from 3-methyl-2-oxobutanoate
Step 1 of 4: 2-isopropylmalate synthase (EC 2.3.3.13). Genes: leuA (C3731_12900, A0A2S7IYX2), leuA (C3731_10335, A0A2S7J063)
  3-methyl-2-oxobutanoate + acetyl-CoA + H2O = (2S)-2-isopropylmalate + CoA + H(+) [RHEA:21524]
Step 2 of 4: 3-isopropylmalate dehydratase (EC 4.2.1.33). Genes: leuD (C3731_20965, A0A2S7IUD0), leuC (C3731_07295, A0A2S7J1J6)
  (2R,3S)-3-isopropylmalate = (2S)-2-isopropylmalate [RHEA:32287]
Step 3 of 4: 3-isopropylmalate dehydrogenase (EC 1.1.1.85). Genes: leuB (C3731_21065, A0A2S7IUD6)
  (2R,3S)-3-isopropylmalate + NAD(+) = 4-methyl-2-oxopentanoate + CO2 + NADH [RHEA:32271]
Step 4 of 4: branched-chain-amino-acid transaminase (EC 2.6.1.42). Genes: ilvE (C3731_12670, A0A2S7IYT3)
  L-valine + 2-oxoglutarate = 3-methyl-2-oxobutanoate + L-glutamate [RHEA:24813]
  L-isoleucine + 2-oxoglutarate = (S)-3-methyl-2-oxopentanoate + L-glutamate [RHEA:24801]
  L-leucine + 2-oxoglutarate = 4-methyl-2-oxopentanoate + L-glutamate [RHEA:18321]
